Organism: Mus musculus (translated from human by orthology)
Evidence: text mining, prediction, high-throughput screens or automatic expansion of pathway diagrams; not curated as such by hand

Text-mined or predicted regulation:
1. Transcription factors without a cited paper, each regulates transcription of [this gene product]: Ctcf, Egr1, Esr1, Fos, Hnf4a [PAZAR, DoRothEA confidence D]

Target: Rhbdl2
Identifier: A2AGA4
Protein name: Rhomboid-related protein 2